Pathway: Pinene, camphor and geraniol degradation - Citrobacter braakii
KEGG pathway cbra00907
Organism: Citrobacter braakii (Prokaryotes > Bacteria > Enterobacteria > Citrobacter)
Projected from a reference pathway through KEGG orthologs, so not all of it need apply to this organism.
Class: Metabolism > Metabolism of terpenoids and polyketides

Reactions
  Geraniol => Geranial. Geraniol + NADP+ <=> Geranial + NADPH + H+ (R03581, EC 1.1.1.183). Catalysed by alcohol/geraniol dehydrogenase (NADP+): A6J81_13970.
  7-Methyl-3-oxo-6-octenoyl-CoA => 5-Methylhex-4-enoyl-CoA. 7-Methyl-3-oxo-6-octenoyl-CoA + CoA <=> 5-Methylhex-4-enoyl-CoA + Acetyl-CoA (R08091, EC 2.3.1.16). Catalysed by acetyl-CoA acyltransferase: fadA (A6J81_16580), fadI (A6J81_24530).
  (2E)-5-Methylhexa-2,4-dienoyl-CoA => 3-Hydroxy-5-methylhex-4-enoyl-CoA. (2E)-5-Methylhexa-2,4-dienoyl-CoA + H2O <=> 3-Hydroxy-5-methylhex-4-enoyl-CoA (R08093, EC 4.2.1.17). Catalysed by 3-hydroxyacyl-CoA dehydrogenase / enoyl-CoA hydratase / 3-hydroxybutyryl-CoA epimerase: fadJ (A6J81_24535); 3-hydroxyacyl-CoA dehydrogenase / enoyl-CoA hydratase / 3-hydroxybutyryl-CoA epimerase / enoyl-CoA isomerase: fadB (A6J81_16575).
  3-Hydroxy-5-methylhex-4-enoyl-CoA => 5-Methyl-3-oxo-4-hexenoyl-CoA. 3-Hydroxy-5-methylhex-4-enoyl-CoA + NAD+ <=> 5-Methyl-3-oxo-4-hexenoyl-CoA + NADH + H+ (R08094, EC 1.1.1.35). Catalysed by 3-hydroxyacyl-CoA dehydrogenase / enoyl-CoA hydratase / 3-hydroxybutyryl-CoA epimerase: fadJ; 3-hydroxyacyl-CoA dehydrogenase / enoyl-CoA hydratase / 3-hydroxybutyryl-CoA epimerase / enoyl-CoA isomerase: fadB.
  5-Methyl-3-oxo-4-hexenoyl-CoA => 3-Methylcrotonyl-CoA. 5-Methyl-3-oxo-4-hexenoyl-CoA + CoA <=> 3-Methylcrotonyl-CoA + Acetyl-CoA (R08095, EC 2.3.1.16). Catalysed by acetyl-CoA acyltransferase: fadA, fadI.
  cis-2-Methyl-5-isopropylhexa-2,5-dienoyl-CoA => 3-Hydroxy-2,6-dimethyl-5-methylene-heptanoyl-CoA. cis-2-Methyl-5-isopropylhexa-2,5-dienoyl-CoA + H2O <=> 3-Hydroxy-2,6-dimethyl-5-methylene-heptanoyl-CoA (R06411, EC 4.2.1.17). Catalysed by 3-hydroxyacyl-CoA dehydrogenase / enoyl-CoA hydratase / 3-hydroxybutyryl-CoA epimerase: fadJ; 3-hydroxyacyl-CoA dehydrogenase / enoyl-CoA hydratase / 3-hydroxybutyryl-CoA epimerase / enoyl-CoA isomerase: fadB.
  trans-2-Methyl-5-isopropylhexa-2,5-dienoyl-CoA => 3-Hydroxy-2,6-dimethyl-5-methylene-heptanoyl-CoA. trans-2-Methyl-5-isopropylhexa-2,5-dienoyl-CoA + H2O <=> 3-Hydroxy-2,6-dimethyl-5-methylene-heptanoyl-CoA (R06412, EC 4.2.1.17). Catalysed by 3-hydroxyacyl-CoA dehydrogenase / enoyl-CoA hydratase / 3-hydroxybutyryl-CoA epimerase: fadJ; 3-hydroxyacyl-CoA dehydrogenase / enoyl-CoA hydratase / 3-hydroxybutyryl-CoA epimerase / enoyl-CoA isomerase: fadB.
  Nerol => cis-Citral. Nerol + NADP+ <=> cis-Citral + NADPH + H+ (R08083, EC 1.1.1.183). Catalysed by alcohol/geraniol dehydrogenase (NADP+): A6J81_13970.
